A KEGG organism pathway
Organism: Pseudomonas cimarronensis MAC6 (Prokaryotes > Bacteria > other Gammaproteobacteria > Pseudomonadales)
The steps and any description are KEGG's general ones. This genome's genes are matched to them by orthology.
Only part of this genome's gene assignments is listed here.

Reactions
L-Methionine => S-Adenosyl-L-methionine. Orthophosphate + Diphosphate + S-Adenosyl-L-methionine <=> ATP + L-Methionine + H2O (R00177, EC 2.5.1.6). Catalysed by S-adenosylmethionine synthetase: metK (ACOCLD_04810).

This pathway is Biosynthesis of various plant secondary metabolites - Pseudomonas cimarronensis MAC6.
KEGG pathway pcim00999
Class: Metabolism > Biosynthesis of other secondary metabolites
